A KEGG organism pathway
Organism: Methanosarcina vacuolata (Prokaryotes > Archaea > Methanobacteriota > Methanosarcina)
Projected from a reference pathway through KEGG orthologs, so not all of it need apply to this organism.

Genes:
MSVAZ_0056: DNA primase [K02316; EC 2.7.7.101]
MSVAZ_2240: Ribonuclease HII [K03470; EC 3.1.26.4]
MSVAZ_0466: Archaeal DNA polymerase I [K02319; EC 2.7.7.7]
MSVAZ_0077: Archaeal DNA polymerase II small subunit [K02323; EC 2.7.7.7]
MSVAZ_3419: Archaeal DNA polymerase II large subunit [K02322; EC 2.7.7.7]
MSVAZ_2766: DNA replication helicase protein MCM [K10726; EC 5.6.2.3]
MSVAZ_2734: DNA primase small subunit [K02683; EC 2.7.7.102]
MSVAZ_3398: DNA primase large subunit [K18882]
MSVAZ_0052: Replication factor A (ssDNA-binding protein) [K07466]
MSVAZ_3397: DNA polymerase sliding clamp protein PCNA [K04802]
MSVAZ_2745: Replication factor C small subunit [K04801]
MSVAZ_3369: Replication factor C small subunit [K04801]
MSVAZ_0724: Replication factor C large subunit [K04800]
MSVAZ_3285: Flap structure-specific endonuclease [K04799; EC 3.1.-.-]
MSVAZ_2465: ATP-dependent DNA ligase [K10747; EC 6.5.1.1, 6.5.1.6, 6.5.1.7]

This pathway is DNA replication - Methanosarcina vacuolata.
KEGG pathway mvc03030
Class: Genetic Information Processing > Replication and repair

A complex network of interacting proteins and enzymes is required for DNA replication. Generally, DNA replication follows a multistep enzymatic pathway. At the DNA replication fork, a DNA helicase (DnaB or MCM complex) precedes the DNA synthetic machinery and unwinds the duplex parental DNA in cooperation with the SSB or RPA. On the leading strand, replication occurs continuously in a 5 to 3 direction, whereas on the lagging strand, DNA replication occurs discontinuously by synthesis and joining of short Okazaki fragments. In prokaryotes, the leading strand replication apparatus consists of a DNA polymerase (pol III core), a sliding clamp (beta), and a clamp loader (gamma delta complex). The DNA primase (DnaG) is needed to form RNA primers. Normally, during replication of the lagging-strand DNA template, an RNA primer is removed either by an RNase H or by the 5 to 3 exonuclease activity of DNA pol I, and the DNA ligase joins the Okazaki fragments. In eukaryotes, three DNA polymerases (alpha, delta, and epsilon) have been identified. DNA primase forms a permanent complex with DNA polymerase alpha. PCNA and RFC function as a clamp and a clamp loader. FEN 1 and RNase H1 remove the RNA from the Okazaki fragments and DNA ligase I joins the DNA.
